Carbohydrate-active enzymes of one genome, by CAZy family (locus or protein name [GenBank protein]).
Glycoside Hydrolases (GH) in 42 proteins; GlycosylTransferases (GT) in 16 proteins; Polysaccharide Lyases (PL) in 2 proteins; Carbohydrate Esterases (CE) in 4 proteins; Auxiliary Activitys (AA) in 1 proteins; Carbohydrate-Binding Modules (CBM) in 5 proteins

GH1
  ENT_26590 [CBL32909.1]
  ENT_17740 [CBL32216.1]
  ENT_26370 [CBL32891.1]
  ENT_20660 [CBL32446.1]
  ENT_09990 [CBL31651.1]
  ENT_27510 [CBL32986.1]
  ENT_06760 (fragment) [CBL31425.1]
  ENT_06770 (fragment) [CBL31426.1]
  ENT_26580 (fragment) [CBL32908.1]
GH3
  ENT_06700 [CBL31419.1]
GH4
  ENT_00880 [CBL31002.1]
  ENT_08670 (fragment) [CBL31564.1]
GH13
  ENT_09950 [CBL31648.1]
  ENT_07920 [CBL31510.1]
  ENT_07910 [CBL31509.1]
GH18
  ENT_26210 [CBL32877.1]
  ENT_19770 [CBL32374.1]
GH18+GH20
  ENT_01640 [CBL31062.1]
GH23
  ENT_03430 [CBL31195.1]
  ENT_09100 [CBL31593.1]
GH25+CBM50
  ENT_13360 (fragment) [CBL31890.1]
GH32
  ENT_09970 (fragment) [CBL31649.1]
GH35
  ENT_22800 [CBL32610.1]
GH38
  ENT_11140 [CBL31726.1]
GH65
  ENT_21320 [CBL32496.1]
  ENT_29000 [CBL33095.1]
GH73
  ENT_18010 [CBL32238.1]
  ENT_03180 [CBL31176.1]
  ENT_04000 [CBL31237.1]
GH73+CBM50
  ENT_09740 [CBL31637.1]
  ENT_22950 [CBL32623.1]
GH88
  ENT_22810 [CBL32611.1]
GH92
  ENT_15020 [CBL32015.1]
GH94
  ENT_06710 [CBL31420.1]
GH105
  ENT_25620 [CBL32832.1]
GH154
  ENT_15260 [CBL32032.1]
  ENT_22830 [CBL32613.1]
GH170
  ENT_16500 [CBL32122.1]
  ENT_09260 [CBL31602.1]
  ENT_22560 [CBL32588.1]
GT2
  ENT_26750 [CBL32922.1]
  ENT_14800 [CBL31995.1]
  ENT_22040 [CBL32552.1]
  ENT_14750 [CBL31991.1]
  ENT_14820 [CBL31997.1]
  ENT_22900 [CBL32620.1]
  ENT_14600 [CBL31982.1]
GT2+GT2
  ENT_17040 [CBL32162.1]
GT14
  ENT_14570 [CBL31979.1]
GT28
  ENT_20930 [CBL32466.1]
GT51
  ENT_24400 [CBL32736.1]
  ENT_05730 [CBL31363.1]
GT119
  ENT_07390 [CBL31474.1]
  ENT_17140 [CBL32170.1]
  ENT_07400 [CBL31475.1]
GTnc
  ENT_14810 [CBL31996.1]
PL8
  ENT_22740 [CBL32606.1]
PL9
  ENT_30340 (fragment) [CBL33205.1]
CE4
  ENT_12430 [CBL31823.1]
CE7
  ENT_06680 (fragment) [CBL31417.1]
CE9
  ENT_07560 [CBL31488.1]
  ENT_27910 [CBL33014.1]
AA10
  ENT_29910 [CBL33169.1]
CBM34+GH13
  ENT_07900 [CBL31508.1]
CBM50
  ENT_25460 [CBL32822.1]

The entry described above is Enterococcus sp. 7L76.